# Benzoate degradation - Thermaerobacillus caldiproteolyticus
KEGG pathway acai00362
Organism: Thermaerobacillus caldiproteolyticus (Prokaryotes > Bacteria > Bacilli > Thermaerobacillus)
Genes are placed on KEGG's reference pathway by orthology. The organism may not use every step.
Class: Metabolism > Xenobiotics biodegradation and metabolism

## Reactions
* Catechol => 2-Hydroxymuconate semialdehyde. Catechol + Oxygen <=> 2-Hydroxymuconate semialdehyde (R00816, EC 1.13.11.2). Catalysed by catechol 2,3-dioxygenase: ISX45_00315.
* 2-Hydroxymuconate <=> gamma-Oxalocrotonate (R03966, EC 5.3.2.6). Catalysed by 4-oxalocrotonate tautomerase: ISX45_15150.
* 3-Oxoadipyl-CoA => Succinyl-CoA + Acetyl-CoA. Succinyl-CoA + Acetyl-CoA <=> CoA + 3-Oxoadipyl-CoA (R00829, EC 2.3.1.16). Catalysed by acetyl-CoA acyltransferase: ISX45_03975, ISX45_13440.
* 3-Hydroxypimeloyl-CoA => 3-Oxopimeloyl-CoA. 3-Hydroxypimeloyl-CoA + NAD+ <=> 3-Oxopimeloyl-CoA + NADH + H+ (R05305, EC 1.1.1.35). Catalysed by 3-hydroxyacyl-CoA dehydrogenase: ISX45_13445.
* 3-Oxopimeloyl-CoA => Glutaryl-CoA. 3-Oxopimeloyl-CoA + CoA <=> Glutaryl-CoA + Acetyl-CoA (R05586, EC 2.3.1.16). Catalysed by acetyl-CoA acyltransferase: ISX45_03975, ISX45_13440.
* Crotonoyl-CoA => (S)-3-Hydroxybutanoyl-CoA. (S)-3-Hydroxybutanoyl-CoA <=> Crotonoyl-CoA + H2O (R03026, EC 4.2.1.17). Catalysed by enoyl-CoA hydratase: ISX45_08285; enoyl-CoA hydratase: ISX45_11715.
* (S)-3-Hydroxybutanoyl-CoA => Acetoacetyl-CoA. (S)-3-Hydroxybutanoyl-CoA + NADP+ <=> Acetoacetyl-CoA + NADPH + H+ (R01976, EC 1.1.1.157). Catalysed by 3-hydroxybutyryl-CoA dehydrogenase: ISX45_02340, ISX45_03970, ISX45_08270, ISX45_15090.
* Acetoacetyl-CoA => Acetyl-CoA. 2 Acetyl-CoA <=> CoA + Acetoacetyl-CoA (R00238, EC 2.3.1.16, 2.3.1.9). Catalysed by acetyl-CoA C-acetyltransferase: ISX45_06530, ISX45_15095; acetyl-CoA acyltransferase: ISX45_03975, ISX45_13440.
* 3-Sulfocatechol => 2-Hydroxymuconate. 3-Sulfocatechol + Oxygen + H2O <=> 2-Hydroxymuconate + Sulfite (R07795, EC 1.13.11.2). Catalysed by catechol 2,3-dioxygenase: ISX45_00315.
